Pyridoxine 5'-phosphate biosynthesis in Paracoccus hibiscisoli

Class: Cofactor biosynthesis. Proteins placed by automatic annotation (unreviewed entries).

Sub-pathway: pyridoxine 5'-phosphate from D-erythrose 4-phosphate
Step 4 of 5: 4-hydroxythreonine-4-phosphate dehydrogenase (EC 1.1.1.262). Genes: pdxA (FA740_08170, A0A4U0QSA2)
  4-(phosphooxy)-L-threonine + NAD(+) = 3-amino-2-oxopropyl phosphate + CO2 + NADH [RHEA:32275]
Step 5 of 5: pyridoxine 5'-phosphate synthase (EC 2.6.99.2). Genes: pdxJ (FA740_02970, A0A4U0QWE7)
  3-amino-2-oxopropyl phosphate + 1-deoxy-D-xylulose 5-phosphate = pyridoxine 5'-phosphate + phosphate + 2 H2O + H(+) [RHEA:15265]
